dTDP-L-rhamnose biosynthesis

Organism: Arabidopsis halleri
Source: AhalleriCyc enzyme list, placed on PMN pathways by enzyme name (computationally predicted pathway/genome database)

Reactions in order:
1. D-glucopyranose 6-phosphate <=> α-D-glucopyranose 1-phosphate (EC 5.4.2.2; PHOSPHOGLUCMUT-RXN)
   enzyme: phosphoglucomutase, encoded by Ah6G19150, Ah2G21640, Ah2G21720, Ah1G27280, Ah8G16010
2. dTTP + α-D-glucopyranose 1-phosphate + H+ => dTDP-α-D-glucose + diphosphate (EC 2.7.7.24; DTDPGLUCOSEPP-RXN)
   no enzyme is linked to this step in the database
3. dTDP-α-D-glucose => H2O + dTDP-4-dehydro-6-deoxy-α-D-glucopyranose (EC 4.2.1.46; DTDPGLUCDEHYDRAT-RXN)
   no enzyme is linked to this step in the database
4. dTDP-4-dehydro-6-deoxy-α-D-glucopyranose => dTDP-4-dehydro-β-L-rhamnose (EC 5.1.3.13; DTDPDEHYDRHAMEPIM-RXN)
   enzyme: dTDP-4-dehydrorhamnose 3,5-epimerase, encoded by Ah2G02600
5. dTDP-4-dehydro-β-L-rhamnose + NADPH + H+ => dTDP-β-L-rhamnose + NADP+ (EC 1.1.1.133; DTDPDEHYRHAMREDUCT-RXN)
   no enzyme is linked to this step in the database

Genes (6): Ah6G19150, Ah2G21640, Ah2G21720, Ah1G27280, Ah8G16010, Ah2G02600

Identifier: DTDPRHAMSYN-PWY
Pathway class: dTDP-sugar Biosynthesis
Evidence in the reference record: experimental

Summary (from the reference record of this pathway):
β-L-rhamnopyranose is a deoxysugar that functions as a building block of the glycan component of the lipopolysaccharide present in ECA, the enterobacterial common antigen, and of the O-antigens of many bacterial species [PMID 11114506, 14670712]. L-rhamnose is also a component of the plant cell wall pectic polysaccharides rhamnogalacturonan type I and rhamnogalacturonan type II and is present in diverse plant secondary metabolites including anthocyanins, flavonoids and triterpenoids. L-rhamnose has also been observed in archaebacteria. For example, it is the terminal saccharide of the tetrasaccharide attached to the surface (S)-layer glycoprotein Asn-498 of the halophilic archaeon Haloferax volcanii [PMID 22029420, 24194539, 24831810]. Some bacteria such as the actinomycete Saccharopolyspora spinosa also utilize β-L-rhamnopyranose as a component of secondary metabolites (see spinosyn A biosynthesis for an example) [PMID 11544225] [PMID 19126547]. Like most deoxysugars, β-L-rhamnopyranose is synthesized in the activated form of a nucleotide sugar - dTDP-β-L-rhamnose. However, at least in some plants, such as mung bean (Vigna radiata), both dTDP-β-L-rhamnose and UDP-β-L-rhamnose act as sugar donors for the rhamnosylation of flavonoids [PMID 13864832]. Biosynthesis starts with α-D-glucopyranose 1-phosphate, which is activated by dTTP and converted to dTDP-4-dehydro-6-deoxy-α-D-glucopyranose in two steps. The first enzyme of the pathway, RmlA (RfbA) (EC 2.7.7.24), catalyzes the transfer of a thymidylmonophosphate nucleotide to α-D-glucopyranose 1-phosphate [PMID 11053865]. The second enzyme, RmlB (EC 4.2.1.46), catalyzes the oxidation of the C4 hydroxyl group of the sugar, followed by dehydration [PMID 10666612, 11243820]. These two steps are common in the synthesis of many modified sugars used for O-antigen synthesis (see superpathway of dTDP-glucose-derived O-antigen building blocks biosynthesis). dTDP-4-dehydro-6-deoxy-α-D-glucopyranose is then converted to dTDP-4-dehydro-β-L-rhamnose by the action of RmlC (EC 5.1.3.13) [PMID 10089454, 10802738]. In most organisms this enzyme only participates in β-L-rhamnopyranose production, although in some streptomyces species it also participates in synthesis of dTDP-4-O-demethyl-β-L-noviose (see dTDP-4-O-demethyl-β-L-noviose biosynthesis) [PMID 15752721]. The final enzyme of this pathway, EC 1.1.1.133, dTDP-4-dehydrorhamnose reductase, reduces the carbon at the 4th position, resulting in β-L-rhamnopyranose [PMID 10666586]. The pathway is ubiquitous and highly conserved in both Gram-positive and Gram-negative bacteria. It is also found in plants, fungi, and lower eukaryotes [PMID 27009306]. The last two enzymatic activities (epimerase and reductase) are performed in plants by one bifunctional enzyme, NRS/ER [PMID 15020741].
